A KEGG organism pathway
Organism: Candidatus Nitrospira neomarina (Prokaryotes > Bacteria > Nitrospirota > Nitrospira)
Derived from the reference map by orthology, which does not show that the pathway is active here.
Only part of this genome's gene assignments is listed here.

Reactions:
L-Methionine => S-Adenosyl-L-methionine. Orthophosphate + Diphosphate + S-Adenosyl-L-methionine <=> ATP + L-Methionine + H2O (R00177, EC 2.5.1.6). Catalysed by S-adenosylmethionine synthetase: PQG83_00480, metK (PQG83_14815).
cis-beta-D-Glucosyl-2-hydroxycinnamate => cis-2-Hydroxycinnamate. cis-beta-D-Glucosyl-2-hydroxycinnamate + H2O <=> cis-2-Hydroxycinnamate + D-Glucose (R04998, EC 3.2.1.21). Catalysed by beta-glucosidase: PQG83_19380.
3-Dehydroshikimate => 3,5-Dehydroshikimate. 3-Dehydroshikimate + NADP+ <=> 3,5-Dehydroshikimate + NADPH + H+ (R12885, EC 1.1.1.25). Catalysed by shikimate dehydrogenase: PQG83_17215.

This pathway is Biosynthesis of various plant secondary metabolites - Candidatus Nitrospira neomarina.
KEGG pathway nneo00999
Class: Metabolism > Biosynthesis of other secondary metabolites
